# Coenzyme metabolism > tetrapyrrol biosynthesis > 5-aminolevulinic acid formation > glutamate-1-semialdehyde-2,1-aminomutase

Organism: Trifolium pratense
Source: MapMan bin assignment (PLAZA 5.0)

Genes assigned to this bin (1):
- TPR.G38501

Identifier: 7.12.1.4
Parent bin: Coenzyme metabolism > tetrapyrrol biosynthesis > 5-aminolevulinic acid formation
